EMBL GEMs Chloracidobacterium thermophilum B: Nucleotide Salvage Pathway
Organism: Chloracidobacterium thermophilum B
82 reactions and 48 genes.
The model file names no subsystems; reactions are grouped by the subsystem or pathway that their identifiers have in BiGG, VMH, KEGG or MetaCyc, so a group may be only a fragment of its pathway.

- AMP + ATP <=> 2 ADP in the cytosol. Adenylate kinase (EC 2.7.4.3), encoded by WP_081464768.1.
- AMP + GTP <=> ADP + GDP in the cytosol. Adentylate kinase (GTP) (EC 2.7.4.4), encoded by WP_014099069.1 or WP_081464768.1.
- ATP => CAMP + Diphosphate in the cytosol. Adenylate cyclase (EC 4.6.1.1), encoded by WP_014099473.1 or WP_014100671.1.
- CAMP + H2O => AMP + H+ in the cytosol. 3',5'-cyclic-nucleotide phosphodiesterase (EC 3.1.4.53), encoded by WP_041569093.1 or WP_081464994.1.
- Adenosine + ATP => ADP + AMP + H+ in the cytosol. Adenosine kinase (EC 2.7.1.74), encoded by WP_014098588.1 or WP_081464768.1.
- ADPribose + H2O => AMP + 2 H+ + Alpha-D-Ribose 5-phosphate in the cytosol. ADPribose diphosphatase (EC 3.6.1.13), encoded by WP_014099419.1 or WP_014100681.1.
- 2 ATP + H+ => P1,P4-Bis(5'-adenosyl) tetraphosphate + Diphosphate in the cytosol. Ap4A synthetase (EC 2.7.7), encoded by WP_014099361.1.
- P1,P4-Bis(5'-adenosyl) tetraphosphate + H2O => 2 ADP + 2 H+ in the cytosol. Ap4A hydrolase (EC 3.6.1.41), encoded by WP_081464756.1.
- ATP + H+ + H2O => ITP + Ammonium in the cytosol. ATP amine hydrolysis (spontaneous) (EC 3.5.4.18), spontaneous (no gene).
- AMP + ITP <=> ADP + IDP in the cytosol. Adentylate kinase (ITP), encoded by WP_081464768.1.
- H2O + ITP => H+ + IMP + Diphosphate in the cytosol. Nucleoside triphosphate pyrophosphorylase (itp) (EC 3.6.1.8), encoded by WP_014100724.1.
- Cytosine + H+ + H2O => Ammonium + Uracil in the cytosol. Cytosine deaminase (EC 3.5.4.1), encoded by WP_014099502.1.
- Deoxyuridine + Phosphate <=> 2-Deoxy-D-ribose 1-phosphate + Uracil in the cytosol. Deoxyuridine phosphorylase (EC 2.4.2.4), encoded by WP_014099566.1 or WP_014099817.1.
- Deoxyadenosine + Phosphate <=> 2-Deoxy-D-ribose 1-phosphate + Adenine in the cytosol. Purine-nucleoside phosphorylase (Deoxyadenosine) (EC 2.4.2.1), encoded by WP_014099817.1.
- Deoxyguanosine + Phosphate <=> 2-Deoxy-D-ribose 1-phosphate + Guanine in the cytosol. Purine-nucleoside phosphorylase (Deoxyguanosine) (EC 2.4.2.4), encoded by WP_014099817.1.
- Deoxyinosine + Phosphate <=> 2-Deoxy-D-ribose 1-phosphate + Hypoxanthine in the cytosol. Purine-nucleoside phosphorylase (Deoxyinosine) (EC 2.4.2.4), encoded by WP_014099817.1.
- Phosphate + Thymidine <=> 2-Deoxy-D-ribose 1-phosphate + Thymine in the cytosol. Thymidine phosphorylase (EC 2.4.2.4), encoded by WP_014099566.1.
- H2O + Hypoxanthine + NAD+ => H+ + NADH + Xanthine in the cytosol. Hypoxanthine dehydrogenase (EC 1.17.1.4), encoded by WP_014101096.1.
- Phosphate + Xanthosine <=> Alpha-D-Ribose 1-phosphate + Xanthine in the cytosol. Purine-nucleoside phosphorylase (Xanthosine) (EC 2.4.2.1), encoded by WP_014099817.1.
- Adenosine + Phosphate <=> Adenine + Alpha-D-Ribose 1-phosphate in the cytosol. Purine-nucleoside phosphorylase (Adenosine) (EC 2.4.2.1), encoded by WP_014099817.1 or WP_014101332.1.
- Adenine + H+ + H2O => Hypoxanthine + Ammonium in the cytosol. Adenine deaminase (EC 3.5.4.2), encoded by WP_014101205.1.
- Hypoxanthine + 5-Phospho-alpha-D-ribose 1-diphosphate => IMP + Diphosphate in the cytosol. Hypoxanthine phosphoribosyltransferase (Hypoxanthine) (EC 2.4.2.8), encoded by WP_014099058.1.
- Inosine + Phosphate <=> Hypoxanthine + Alpha-D-Ribose 1-phosphate in the cytosol. Purine-nucleoside phosphorylase (Inosine) (EC 2.4.2.15), encoded by WP_014099817.1.
- Guanosine + Phosphate <=> Guanine + Alpha-D-Ribose 1-phosphate in the cytosol. Purine-nucleoside phosphorylase (Guanosine) (EC 2.4.2.15), encoded by WP_014099817.1.
- Guanine + 5-Phospho-alpha-D-ribose 1-diphosphate => GMP + Diphosphate in the cytosol. Guanine phosphoribosyltransferase (EC 2.4.2.8), encoded by WP_014099058.1 or WP_014100925.1.
- ATP + GMP <=> ADP + GDP in the cytosol. Guanylate kinase (GMP:ATP) (EC 2.7.4.8), encoded by WP_014099069.1.
- Phosphate + Uridine <=> Alpha-D-Ribose 1-phosphate + Uracil in the cytosol. Pyrimidine-nucleoside phosphorylase (uracil) (EC 2.4.2.3), encoded by WP_014099566.1.
- 5-Phospho-alpha-D-ribose 1-diphosphate + Uracil => Diphosphate + UMP in the cytosol. Uracil phosphoribosyltransferase (EC 2.4.2.9), encoded by WP_014098590.1.
- ATP + UMP <=> ADP + UDP in the cytosol. UMP kinase (EC 2.7.4.4), encoded by WP_014098885.1 or WP_014098987.1.
- Adenine + 5-Phospho-alpha-D-ribose 1-diphosphate => AMP + Diphosphate in the cytosol. Adenine phosphoribosyltransferase (EC 2.4.2.8), encoded by WP_014100925.1.
- H2O + NAD+ + Xanthine => H+ + NADH + Urate in the cytosol. Xanthine dehydrogenase (EC 1.17.1.4), encoded by WP_014101096.1.
- Cytidine + H+ + H2O => Ammonium + Uridine in the cytosol. Cytidine deaminase (EC 3.5.4.5), encoded by WP_014098615.1.
- ATP + CMP <=> ADP + CDP in the cytosol. Cytidylate kinase (CMP) (EC 2.7.4.25), encoded by WP_014098987.1.
- ATP + CDP <=> ADP + CTP in the cytosol. Nucleoside-diphosphate kinase (ATP:CDP) (EC 2.7.4.6), encoded by WP_041569031.1.
- CTP + H2O => CMP + H+ + Diphosphate in the cytosol. Nucleoside triphosphate pyrophosphorylase (ctp) (EC 3.6.1.8), encoded by WP_014099591.1.
- CTP + Reduced thioredoxin => DCTP + H2O + Oxidized thioredoxin in the cytosol. Ribonucleoside triphosphate reductase  CTP (EC 1.17.4.2), encoded by WP_081464836.1.
- DCTP + H+ + H2O => DUTP + Ammonium in the cytosol. DCTP deaminase (EC 3.5.4.13), encoded by WP_014100049.1.
- DUTP + H2O => DUMP + H+ + Diphosphate in the cytosol. DUTP diphosphatase (EC 3.6.1.23), encoded by WP_014099591.1.
- DUMP + 5,10-Methylenetetrahydrofolate => 7,8-Dihydrofolate + DTMP in the cytosol. Thymidylate synthase (EC 2.1.1.45), encoded by WP_014099939.1.
- ATP + DTMP <=> ADP + DTDP in the cytosol. DTMP kinase (EC 2.7.4.9), encoded by WP_014099587.1 or WP_014100529.1 or WP_014100530.1.
- ATP + DTDP <=> ADP + DTTP in the cytosol. Nucleoside-diphosphate kinase (ATP:dTDP) (EC 2.7.4.6), encoded by WP_041569031.1.
- DTTP + H2O => DTMP + H+ + Diphosphate in the cytosol. Nucleoside triphosphate pyrophosphorylase (dttp) (EC 3.6.1.19), encoded by WP_014099591.1.
- ATP + DUMP <=> ADP + DUDP in the cytosol. Uridylate kinase (dUMP) (EC 2.7.4.9), encoded by WP_014098987.1 or WP_014100529.1.
- ATP + DUDP <=> ADP + DUTP in the cytosol. Nucleoside-diphosphate kinase (ATP:dUDP) (EC 2.7.4.6), encoded by WP_041569031.1.
- ATP + DCDP <=> ADP + DCTP in the cytosol. Nucleoside-diphosphate kinase (ATP:dCDP) (EC 2.7.4.6), encoded by WP_041569031.1.
- DCTP + H2O => DCMP + H+ + Diphosphate in the cytosol. Nucleoside triphosphate pyrophosphorylase (dctp) (EC 3.6.1.65), encoded by WP_014099591.1.
- ATP + DCMP <=> ADP + DCDP in the cytosol. Cytidylate kinase (dCMP) (EC 2.7.4.25), encoded by WP_014098987.1.
- CDP + H+ + Phosphoenolpyruvate => CTP + Pyruvate in the cytosol. Pyruvate kinase(4) (EC 2.7.1.40), encoded by WP_014099872.1.
- CDP + Reduced thioredoxin => DCDP + H2O + Oxidized thioredoxin in the cytosol. Ribonucleoside-diphosphate reductase (CDP) (EC 1.17.4.1), encoded by WP_014098536.1 or WP_081464899.1 or (WP_014101343.1 and WP_014101344.1).
- Deoxycytidine + H+ + H2O => Deoxyuridine + Ammonium in the cytosol. Deoxycytidine deaminase (EC 3.5.4.5), encoded by WP_014098615.1.
- ATP + Deoxyuridine => ADP + DUMP + H+ in the cytosol. Deoxyuridine kinase (ATP:Deoxyuridine) (EC 2.7.1.21), encoded by WP_014100146.1.
- 2 GTP => 2 Diphosphate + Cyclic diguanosine monophosphate in the cytosol. Diguanylate cyclase, encoded by WP_014099057.1 or WP_014099189.1 or WP_014099557.1 or WP_014100214.1 or WP_014100627.1 or WP_014100682.1 or WP_014100808.1.
- GTP + 2 H2O => GMP + 2 H+ + 2 Phosphate in the cytosol. GTP diphosphohydrolase (EC 3.6.1.5), encoded by WP_014098714.1.
- GTP + H+ + H2O => Ammonium + XTP in the cytosol. GTP amine hydrolysis (spontaneous), spontaneous (no gene).
- H2O + XTP => H+ + Diphosphate + Xanthosine 5'-phosphate in the cytosol. Nucleoside triphosphate pyrophosphorylase (xtp) (EC 3.6.1.66), encoded by WP_014100724.1.
- GTP => 3',5'-Cyclic GMP + Diphosphate in the cytosol. Guanylate cyclase (EC 4.6.1.2), encoded by WP_014100671.1.
- 3',5'-Cyclic GMP + H2O => GMP + H+ in the cytosol. 3',5'-cyclic-nucleotide phosphodiesterase (EC 3.1.4.35), encoded by WP_041569093.1.
- H2O + 5-Phosphoguanylyl(3->5)guanosine => 2 GMP + H+ in the cytosol. Linear diguanylate phosphodiesterase, no gene assigned.
- ATP + GDP <=> ADP + GTP in the cytosol. Nucleoside-diphosphate kinase (ATP:GDP) (EC 2.7.4.6), encoded by WP_041569031.1.
- ATP + UDP <=> ADP + UTP in the cytosol. Nucleoside-diphosphate kinase (ATP:UDP) (EC 2.7.4.6), encoded by WP_041569031.1.
- H2O + UTP => H+ + Diphosphate + UMP in the cytosol. Nucleoside triphosphate pyrophosphorylase (utp) (EC 3.6.1.8), encoded by WP_014099591.1.
- Reduced thioredoxin + UTP => DUTP + H2O + Oxidized thioredoxin in the cytosol. Ribonucleoside triphosphate reductase  UTP (EC 1.17.4.2), encoded by WP_081464836.1.
- ATP + H+ + Nicotinate D-ribonucleotide <=> Deamino-NAD+ + Diphosphate in the cytosol. Nicotinate-nucleotide adenylyltransferase (EC 2.7.7.18), encoded by WP_014098834.1.
- GTP + H2O => GMP + H+ + Diphosphate in the cytosol. Nucleoside triphosphate pyrophosphorylase (gtp) (EC 3.6.1.8), encoded by WP_014099591.1.
- ATP + H2O => AMP + H+ + Diphosphate in the cytosol. Nucleoside triphosphate pyrophosphorylase (atp) (EC 3.6.1.8), encoded by WP_014099591.1.
- H+ + Phosphoenolpyruvate + UDP => Pyruvate + UTP in the cytosol. Pyruvate kinase(2) (EC 2.7.1.40), encoded by WP_014099872.1.
- GDP + H+ + Phosphoenolpyruvate => GTP + Pyruvate in the cytosol. Pyruvate kinase(3) (EC 2.7.1.40), encoded by WP_014099872.1.
- ADP + Reduced thioredoxin => DADP + H2O + Oxidized thioredoxin in the cytosol. Ribonucleoside-diphosphate reductase (ADP) (EC 1.17.4.1), encoded by WP_014098536.1 or WP_081464899.1 or (WP_014101343.1 and WP_014101344.1).
- ATP + DAMP <=> ADP + DADP in the cytosol. Deoxyadenylate kinase (EC 2.7.4.3), encoded by WP_081464765.1 or WP_081464768.1.
- ATP + DADP <=> ADP + DATP in the cytosol. Nucleoside-diphosphate kinase (ATP:dADP) (EC 2.7.4.6), encoded by WP_041569031.1.
- DATP + H+ + H2O => DITP + Ammonium in the cytosol. DATP amine hydrolysis (spontaneous), spontaneous (no gene).
- DITP + H2O => DIMP + H+ + Diphosphate in the cytosol. Nucleoside triphosphate pyrophosphorylase (ditp) (EC 3.6.1.66), encoded by WP_014100724.1.
- DIMP + H2O => Deoxyinosine + Phosphate in the cytosol. 5'-nucleotidase (dIMP), no gene assigned.
- DATP + H2O => DAMP + H+ + Diphosphate in the cytosol. Nucleoside triphosphate pyrophosphorylase (datp) (EC 3.6.1.19), encoded by WP_014099591.1.
- GDP + Reduced thioredoxin => DGDP + H2O + Oxidized thioredoxin in the cytosol. Ribonucleoside-diphosphate reductase (GDP) (EC 1.17.4.1), encoded by WP_014098536.1 or WP_081464899.1 or (WP_014101343.1 and WP_014101344.1).
- ATP + DGMP <=> ADP + DGDP in the cytosol. Deoxyguanylate kinase (dGMP:ATP) (EC 2.7.4.8), encoded by WP_014099069.1.
- ATP + DGDP <=> ADP + DGTP in the cytosol. Nucleoside-diphosphate kinase (ATP:dGDP) (EC 2.7.4.6), encoded by WP_041569031.1.
- DGTP + H2O => DGMP + H+ + Diphosphate in the cytosol. Nucleoside triphosphate pyrophosphorylase (dgtp) (EC 3.6.1.19), encoded by WP_014099591.1.
- Reduced thioredoxin + UDP => DUDP + H2O + Oxidized thioredoxin in the cytosol. Ribonucleoside-diphosphate reductase (UDP) (EC 1.17.4.1), encoded by WP_014098536.1 or WP_081464899.1 or (WP_014101343.1 and WP_014101344.1).
- ATP + Reduced thioredoxin => DATP + H2O + Oxidized thioredoxin in the cytosol. Ribonucleoside triphosphate reductase  ATP (EC 1.17.4.2), encoded by WP_081464836.1.
- GTP + Reduced thioredoxin => DGTP + H2O + Oxidized thioredoxin in the cytosol. Ribonucleoside triphosphate reductase  GTP (EC 1.17.4.2), encoded by WP_081464836.1.
- ATP + Thymidine => ADP + DTMP + H+ in the cytosol. Thymidine kinase (ATP:thymidine) (EC 2.7.1.21), encoded by WP_014100146.1.

Genes: WP_014101205.1, WP_081464768.1, WP_014099069.1, WP_014099473.1, WP_014100671.1, WP_014098588.1, WP_014099419.1, WP_014100681.1, WP_014100925.1, WP_081464756.1, WP_014099361.1, WP_014099502.1, WP_014098615.1, WP_014098987.1, WP_081464765.1, WP_014100049.1, WP_014099057.1, WP_014099189.1, WP_014099557.1, WP_014100214.1, WP_014100627.1, WP_014100682.1, WP_014100808.1, WP_014099587.1, WP_014100529.1, WP_014100530.1, WP_014100146.1, WP_014099566.1, WP_014099817.1, WP_014099591.1, WP_014098714.1, WP_014099058.1, WP_014101096.1, WP_041569031.1, WP_014098834.1, WP_014100724.1, WP_041569093.1, WP_081464994.1, WP_014101332.1, WP_014099872.1, WP_014098536.1, WP_081464899.1, WP_014101343.1, WP_014101344.1, WP_081464836.1, WP_014099939.1, WP_014098885.1, WP_014098590.1